One subsystem of EMBL GEMs Azospirillum thiophilum BV S, a genome-scale metabolic model of Azospirillum thiophilum BV S: 22 reactions and 26 genes.
The model file names no subsystems; reactions are grouped by the subsystem or pathway that their identifiers have in BiGG, VMH, KEGG or MetaCyc, so a group may be only a fragment of its pathway.

reaction | equation | compartment | EC | gene rule | PMID
Aspartate carbamoyltransferase | L-Aspartate + Carbamoyl phosphate -> N-Carbamoyl-L-aspartate + H+ + Phosphate | cytosol | 2.1.3.2 | WP_045580045.1 | -
Dihydroorotase | (S)-Dihydroorotate + H2O <-> N-Carbamoyl-L-aspartate + H+ | cytosol | 3.5.2.3 | WP_045580044.1 or WP_045580637.1 or WP_045582935.1 | -
CTP synthase (glutamine) | ATP + L-Glutamine + H2O + UTP -> ADP + CTP + L-Glutamate + 2 H+ + Phosphate | cytosol | 6.3.4.2 | WP_045582219.1 | -
Dihydoorotic acid dehydrogenase (quinone8) | (S)-Dihydroorotate + Ubiquinone-8 -> Orotate + Ubiquinol-8 | cytosol | - | - | -
Orotate phosphoribosyltransferase | Orotidine 5'-phosphate + Diphosphate <-> Orotate + 5-Phospho-alpha-D-ribose 1-diphosphate | cytosol | 2.4.2.10 | WP_014247028.1 | -
Glutamine phosphoribosyldiphosphate amidotransferase | L-Glutamine + H2O + 5-Phospho-alpha-D-ribose 1-diphosphate -> L-Glutamate + Diphosphate + 5-Phospho-beta-D-ribosylamine | cytosol | 2.4.2.14 | WP_045580258.1 | -
Phosphoribosylglycinamide synthase | ATP + Glycine + 5-Phospho-beta-D-ribosylamine <-> ADP + N1-(5-Phospho-D-ribosyl)glycinamide + H+ + Phosphate | cytosol | 6.3.4.13 | WP_045580635.1 or WP_045582171.1 | -
Phosphoribosylglycinamide formyltransferase | 10-Formyltetrahydrofolate + N1-(5-Phospho-D-ribosyl)glycinamide <-> N2-Formyl-N1-(5-phospho-D-ribosyl)glycinamide + H+ + 5,6,7,8-Tetrahydrofolate | cytosol | 2.1.2.2 | WP_045582170.1 or WP_045583071.1 | -
Phosphoribosylformylglycinamidine synthase | ATP + N2-Formyl-N1-(5-phospho-D-ribosyl)glycinamide + L-Glutamine + H2O -> ADP + 2-(Formamido)-N1-(5-phospho-D-ribosyl)acetamidine + L-Glutamate + H+ + Phosphate | cytosol | 6.3.5.3 | WP_045580847.1 or WP_045580848.1 | -
Phosphoribosylaminoimidazole synthase | ATP + 2-(Formamido)-N1-(5-phospho-D-ribosyl)acetamidine -> ADP + 5-amino-1-(5-phospho-D-ribosyl)imidazole + 2 H+ + Phosphate | cytosol | 6.3.3.1 | WP_045582171.1 | -
Phosphoribosylaminoimidazolecarboxamide formyltransferase | 10-Formyltetrahydrofolate + 5-Amino-1-(5-Phospho-D-ribosyl)imidazole-4-carboxamide <-> 5-Formamido-1-(5-phospho-D-ribosyl)imidazole-4-carboxamide + 5,6,7,8-Tetrahydrofolate | cytosol | 2.1.2.3 | WP_045581184.1 | -
IMP cyclohydrolase | H2O + IMP <-> 5-Formamido-1-(5-phospho-D-ribosyl)imidazole-4-carboxamide | cytosol | 3.5.4.10 | WP_045581184.1 | -
GAR transformylase-T | ATP + Formate + N1-(5-Phospho-D-ribosyl)glycinamide -> ADP + N2-Formyl-N1-(5-phospho-D-ribosyl)glycinamide + H+ + Phosphate | cytosol | 2.1.2.- | WP_045583071.1 | -
Orotidine-5'-phosphate decarboxylase | H+ + Orotidine 5'-phosphate -> CO2 + UMP | cytosol | 4.1.1.23 | WP_045581169.1 | -
Phosphoribosylaminoimidazolesuccinocarboxamide synthase | 5-amino-1-(5-phospho-D-ribosyl)imidazole-4-carboxylate + L-Aspartate + ATP -> (S)-2-[5-Amino-1-(5-phospho-D-ribosyl)imidazole-4-carboxamido]succinate + ADP + H+ + Phosphate | cytosol | 6.3.2.6 | WP_045581850.1 or WP_045583581.1 or WP_045585795.1 | -
Adenylosuccinate lyase | (S)-2-[5-Amino-1-(5-phospho-D-ribosyl)imidazole-4-carboxamido]succinate <-> 5-Amino-1-(5-Phospho-D-ribosyl)imidazole-4-carboxamide + Fumarate | cytosol | 4.3.2.2 | WP_045581880.1 | -
Adenylsuccinate lyase | N6-(1,2-Dicarboxyethyl)-AMP <-> AMP + Fumarate | cytosol | 4.3.2.2 | WP_045581880.1 | -
Adenylosuccinate synthase | L-Aspartate + GTP + IMP -> N6-(1,2-Dicarboxyethyl)-AMP + GDP + 2 H+ + Phosphate | cytosol | 6.3.4.4 | WP_045583233.1 | -
GMP reductase | GMP + 2 H+ + NADPH -> IMP + NADP+ + Ammonium | cytosol | 1.7.1.7 | WP_045585086.1 | -
IMP dehydrogenase | H2O + IMP + NAD+ -> H+ + NADH + Xanthosine 5'-phosphate | cytosol | 1.1.1.205 | WP_045580704.1 or WP_045581178.1 or WP_045585809.1 | -
GMP synthase | ATP + Ammonium + Xanthosine 5'-phosphate -> AMP + GMP + 2 H+ + Diphosphate | cytosol | 6.3.5.2 | WP_045580421.1 or WP_045583041.1 | -
GMP synthase | ATP + L-Glutamine + H2O + Xanthosine 5'-phosphate -> AMP + L-Glutamate + GMP + 2 H+ + Diphosphate | cytosol | 6.3.5.2 | WP_045580421.1 or WP_045583041.1 | -

Genes: WP_045581880.1, WP_045583233.1, WP_045581184.1, WP_045580045.1, WP_045582219.1, WP_045580044.1, WP_045580637.1, WP_045582935.1, WP_045582170.1, WP_045583071.1, WP_045580258.1, WP_045585086.1, WP_045580421.1, WP_045583041.1, WP_045580704.1, WP_045581178.1, WP_045585809.1, WP_045581169.1, WP_014247028.1, WP_045580635.1, WP_045582171.1, WP_045581850.1, WP_045583581.1, WP_045585795.1, WP_045580847.1, WP_045580848.1

Subsystem: Purine and Pyrimidine Biosynthesis